sulfate activation for sulfonation

Organism: Zea mays Ms71
Source: MaizeGDB_E2P2_Ms71 E2P2 pathway table (computationally predicted pathway/genome database)

Reaction steps:
1. H+ + sulfate + ATP => adenosine 5'-phosphosulfate + diphosphate (EC 2.7.7.4; SULFATE-ADENYLYLTRANS-RXN)
   enzyme: sulfate adenylyltransferase, encoded by Zm00035ab050820, Zm00035ab058390, Zm00035ab092310, Zm00035ab144520, Zm00035ab222060, Zm00035ab231050
2. adenosine 5'-phosphosulfate + ATP => H+ + 3'-phosphoadenylyl-sulfate + ADP (EC 2.7.1.25; ADENYLYLSULFKIN-RXN)
   enzyme: adenylyl-sulfate kinase, encoded by Zm00035ab110440, Zm00035ab171620, Zm00035ab338270, Zm00035ab415390

Genes (10): Zm00035ab050820, Zm00035ab058390, Zm00035ab092310, Zm00035ab144520, Zm00035ab222060, Zm00035ab231050, Zm00035ab110440, Zm00035ab171620, Zm00035ab338270, Zm00035ab415390

Identifier: PWY-5340
Synonyms: sulfation pathway
Pathway class: Sulfur Compound Metabolism; Metabolite Activation
Evidence in the reference record: experimental

Summary (from the reference record of this pathway):
General Background The sulfonation of biological compounds (sulfoconjugation) is a fundamental metabolic process, in which a sulfate group is added to an oxygen moiety to form a sulfate ester bond. The sulfonation of biomolecules occurs widely and results in a dramatic change in the physicochemical property of the sulfonated compounds. Sulfonated macromolecules such as a glycosaminoglycan, heparin or a glucosinolate are involved in many important processes, such as cell adhesion, hemostasis, the viscoelastic properties of connective tissue, and plant defense mechanisms. The sulfonation of tyrosine residues has been established as a post-translational modification for many secretory and membrane proteins (see MONOMER-12487) and sulfated versions of lipids such as sphingolipids and galactoglycerolipids are found in the brain, peripheral nerves, and reproductive tissues of mammals. In addition, sulfoconjugation is important in the biotransformation of many low molecular weight compounds such as neurotransmitters and hormones, including catecholamines, iodothyronines, and steroids, and in the production of plant secondary metabolites, such as glucosinolates. Another role for sulfonation is the detoxification and removal of drugs and xenobiotics compounds [PMID 9668121]. About This Pathway In the course of sulfonation, inorganic sulfate must be activated prior to being transferred to an acceptor molecule [PMID 13851709]. In many organisms, including plants and mammals, 3'-phosphoadenylyl-sulfate (PAPS) is used as the universal sulfonate donor for all sulfotransferase reactions [PMID 13575436, 6107250]. The activation of inorganic sulfate to form PAPS is achieved by the concerted action of two enzymes. The first step is catalyzed by CPLX0-7428 (also known as ATP-sulfurylase) and involves the reaction of inorganic sulfate with ATP to form adenosine 5'-phosphosulfate (APS) and inorganic pyrophosphate (PPi). This enzyme has an unfavorable equilibrium (Keq ~ 10^-7 M) in the direction of APS formation, and it has been postulated that the reaction is driven by the hydrolysis of PPi by a ubiquitous inorganic pyrophosphatase [PMID 2821345]. In Escherichia coli K12 it was found that the enzymes couples the formation of APS to hydrolysis of GTP [PMID 8117661]. The second step is catalyzed by CPLX0-7428 and involves the reaction of APS with ATP to form PAPS and ADP. It should be mentioned that in plants most of the APS is used for biosynthesis of L-cysteine and L-methionine via the further reduction of APS to sulfide (see sulfate reduction II (assimilatory)). In mammals, however, all of the APS is converted to PAPS and used for sulfonation. In bacteria, fungi, yeast and plants the two enzymes are found as separate polypeptide chains. In mammals the enzymes are physically linked on a single bifunctional protein [PMID 8180221]. For an extensive list of sulfonation reactions using 3'-phosphoadenylyl-sulfate, please look at that compound's page.
